EMBL GEMs Mariniphaga anaerophila DSM 26910: Lysine metabolism
Organism: Mariniphaga anaerophila DSM 26910
6 reactions and 4 genes.
The model file names no subsystems; reactions are grouped by the subsystem or pathway that their identifiers have in BiGG, VMH, KEGG or MetaCyc, so a group may be only a fragment of its pathway.

1. Lysine oxygenase (LYSMO), EC 1.13.12.2
   L-Lysine + O2 -> CO2 + H+ + H2O + 5-Aminopentanamide  (cytosol)

2. APENTAMAH, EC 3.5.1.30
   H2O + 5-Aminopentanamide -> 5-Aminopentanoate + Ammonia  (cytosol)
   Genes: WP_073000862.1

3. 5-aminopentanoate:2-oxoglutarate aminotransferase (APTNAT), EC 2.6.1.48
   2-Oxoglutarate + 5-Aminopentanoate <-> L-Glutamate + 5-Oxopentanoate  (cytosol)

4. Glutarate-semialdehyde:NAD+ oxidoreductase (OXPTNDH), EC 1.2.1.20
   H2O + Nicotinamide adenine dinucleotide + 5-Oxopentanoate -> 2 H+ + Nicotinamide adenine dinucleotide - reduced + Glutarate  (cytosol)
   Genes: WP_073000050.1 or WP_073003028.1

5. Glutaryl-CoA synthetase (GLCOAS), EC 6.2.1.6
   ATP + Coenzyme A + Glutarate -> ADP + Phosphate + Glutaryl-CoA  (cytosol)
   Genes: WP_073002718.1

6. Glutaryl-CoA dehydrogenase (citosol) (GLUTCOADHc), EC 1.3.99.7
   Flavin adenine dinucleotide oxidized + H+ + Glutaryl-CoA -> Crotonoyl-CoA + CO2 + Flavin adenine dinucleotide reduced  (cytosol)

Genes: WP_073000862.1, WP_073002718.1, WP_073000050.1, WP_073003028.1